Organism: Homo sapiens
Evidence: text mining, prediction, high-throughput screens or automatic expansion of pathway diagrams; not curated as such by hand

Text-mined or predicted regulation:
- Transcription factors without a cited paper, each regulates transcription of [this gene product]: BACH1, BACH2, FOXP1, GLYR1, NFATC1 [ReMap, DoRothEA confidence D]; CEBPA, CTCF, ETS1, FOS, FOXA1, GATA2, GATA3, HNF4A, STAT1, TFAP2C [PAZAR, DoRothEA confidence D]; EGR1 [ENCODE-proximal, JASPAR, PAZAR, DoRothEA confidence C]

Target: SETX
Identifier: Q7Z333
Protein name: Helicase senataxin